Ribosome 30S subunit in Thermocaproicibacter melissae MDTJ8

Genome GCF_024498295.1 (Clostridia); 21 of 21 orthologous groups present.

- RpsA, Ribosomal protein S1 (COG0539): NOG13_RS04235 (WP_283111027.1, 311 aa), NOG13_RS05645 (WP_283109606.1, 664 aa)
- RpsB, Ribosomal protein S2 (COG0052): NOG13_RS05170 (WP_283109517.1, 250 aa)
- RpsC, Ribosomal protein S3 (COG0092): NOG13_RS00525 (WP_283110374.1, 224 aa)
- RpsD, Ribosomal protein S4 or related protein (COG0522): NOG13_RS00415 (WP_283110355.1, 208 aa)
- RpsE, Ribosomal protein S5 (COG0098): NOG13_RS00470 (WP_283110363.1, 166 aa)
- RpsF, Ribosomal protein S6 (COG0360): NOG13_RS04830 (WP_283109458.1, 112 aa)
- RpsG, Ribosomal protein S7 (COG0049): NOG13_RS05295 (WP_283109538.1, 156 aa)
- RpsH, Ribosomal protein S8 (COG0096): NOG13_RS00485 (WP_283110366.1, 132 aa)
- RpsI, Ribosomal protein S9 (COG0103): NOG13_RS01345 (WP_283110526.1, 133 aa)
- RpsJ, Ribosomal protein S10 (COG0051): NOG13_RS00560 (WP_283110380.1, 103 aa)
- RpsK, Ribosomal protein S11 (COG0100): NOG13_RS00420 (WP_283110356.1, 134 aa)
- RpsL, Ribosomal protein S12 (COG0048): NOG13_RS05300 (WP_283109539.1, 144 aa)
- RpsM, Ribosomal protein S13 (COG0099): NOG13_RS00425 (WP_283110357.1, 122 aa)
- RpsN, Ribosomal protein S14 (COG0199): NOG13_RS00490 (WP_283110367.1, 61 aa)
- RpsO, Ribosomal protein S15P/S13E (COG0184): NOG13_RS01440 (WP_283110543.1, 87 aa)
- RpsP, Ribosomal protein S16 (COG0228): NOG13_RS02315 (WP_283110694.1, 80 aa)
- RpsQ, Ribosomal protein S17 (COG0186): NOG13_RS00510 (WP_283110371.1, 85 aa)
- RpsR, Ribosomal protein S18 (COG0238): NOG13_RS04840 (WP_283109460.1, 80 aa)
- RpsS, Ribosomal protein S19 (COG0185): NOG13_RS00535 (WP_283110375.1, 96 aa)
- RpsT, Ribosomal protein S20 (COG0268): NOG13_RS07930 (WP_283110030.1, 86 aa)
- RpsU, Ribosomal protein S21 (COG0828): NOG13_RS05280 (WP_283109535.1, 58 aa)
